Burkholderia cenocepacia NML110041
==================================

Carbohydrate-active enzymes of this genome, by CAZy family (locus or protein name [GenBank protein]).
Taxonomy ID: 95486
Lineage: cellular organisms; Bacteria; Pseudomonadati; Pseudomonadota; Betaproteobacteria; Burkholderiales; Burkholderiaceae; Burkholderia; Burkholderia cepacia complex
Glycoside Hydrolases (GH) in 49 proteins; GlycosylTransferases (GT) in 66 proteins; Carbohydrate Esterases (CE) in 5 proteins; Carbohydrate-Binding Modules (CBM) in 10 proteins

GH2
  NUJ27_26785 [UXZ90275.1]
GH3
  NUJ27_05560 (NagZ) [UXZ89184.1]
  NUJ27_26875 [UXZ90288.1]
  NUJ27_13735 [UXZ87375.1]
GH8
  NUJ27_12350 (BcsZ) [UXZ87122.1]
GH15
  NUJ27_06985 [UXZ89445.1]
  NUJ27_32835 [UXZ93559.1]
GH18+CBM5+CBM5
  NUJ27_10620 [UXZ86803.1]
GH19
  NUJ27_28065 [UXZ90511.1]
GH20
  NUJ27_16135 [UXZ87796.1]
GH23
  NUJ27_17275 [UXZ88011.1]
  NUJ27_04470 [UXZ88977.1]
  NUJ27_36785 [UXZ93587.1]
  NUJ27_21440 [UXZ92013.1]
  NUJ27_11265 [UXZ86921.1]
  NUJ27_33065 [UXZ93274.1]
GH23+CBM50+CBM50
  NUJ27_12905 [UXZ87227.1]
GH24
  NUJ27_23895 [UXZ92470.1]
GH28
  NUJ27_35355 [UXZ92950.1]
  NUJ27_19405 [UXZ91623.1]
GH31
  NUJ27_27075 [UXZ90326.1]
GH32
  NUJ27_26480 [UXZ90216.1]
GH36
  NUJ27_32710 [UXZ93205.1]
GH37
  NUJ27_23125 (TreA) [UXZ92329.1]
GH39
  NUJ27_25570 [UXZ92720.1]
GH42
  NUJ27_19285 [UXZ91599.1]
  NUJ27_36020 [UXZ93079.1]
GH53
  NUJ27_36030 [UXZ93081.1]
GH68
  NUJ27_26475 [UXZ90215.1]
GH73
  NUJ27_28140 [UXZ90526.1]
  NUJ27_17190 (FlgJ) [UXZ87995.1]
GH87
  NUJ27_26805 [UXZ92729.1]
GH92
  NUJ27_35100 [UXZ92903.1]
  NUJ27_31785 [UXZ91218.1]
  NUJ27_31780 [UXZ91217.1]
GH102
  NUJ27_00085 [UXZ88152.1]
GH103
  NUJ27_05135 (MltB) [UXZ89101.1]
GH114
  NUJ27_32705 [UXZ93204.1]
GH176
  NUJ27_22585 [UXZ92232.1]
GHnc
  NUJ27_18075 [UXZ91363.1]
  NUJ27_02220 [UXZ88549.1]
  NUJ27_12475 [UXZ87146.1]
  NUJ27_23235 [UXZ92351.1]
  NUJ27_25635 [UXZ90056.1]
  NUJ27_31970 [UXZ91250.1]
  NUJ27_09380 (MltG) [UXZ86566.1]
GT1
  NUJ27_10030 [UXZ86690.1]
  NUJ27_29775 [UXZ90833.1]
  NUJ27_21695 [UXZ92061.1]
GT2
  NUJ27_12670 [UXZ87183.1]
  NUJ27_35855 [UXZ93046.1]
  NUJ27_04095 [UXZ88903.1]
  NUJ27_29245 [UXZ90734.1]
  NUJ27_15810 [UXZ87735.1]
  NUJ27_07070 [UXZ89460.1]
  NUJ27_27890 [UXZ90477.1]
  NUJ27_21705 [UXZ92063.1]
  NUJ27_12325 (BcsA) [UXZ87117.1]
  NUJ27_09550 [UXZ86597.1]
  NUJ27_04120 [UXZ88908.1]
  NUJ27_19635 [UXZ91669.1]
  NUJ27_04155 [UXZ88915.1]
  NUJ27_27395 (PgaC) [UXZ90381.1]
GT2+GH26
  NUJ27_23270 [UXZ92358.1]
GT2+GT2
  NUJ27_04110 [UXZ88906.1]
GT4
  NUJ27_09420 [UXZ86573.1]
  NUJ27_29230 [UXZ90731.1]
  NUJ27_18055 [UXZ91359.1]
  NUJ27_04105 [UXZ88905.1]
  NUJ27_07060 [UXZ89458.1]
  NUJ27_29225 [UXZ90730.1]
  NUJ27_07045 [UXZ89863.1]
  NUJ27_26830 [UXZ92732.1]
  NUJ27_26145 [UXZ90153.1]
  NUJ27_26815 [UXZ92730.1]
  NUJ27_07260 [UXZ89496.1]
  NUJ27_18690 [UXZ91483.1]
  NUJ27_05700 [UXZ89206.1]
  NUJ27_04150 [UXZ88914.1]
  NUJ27_06235 [UXZ89303.1]
  NUJ27_26820 [UXZ92731.1]
  NUJ27_01560 [UXZ88419.1]
GT4+GT4
  NUJ27_28485 [UXZ90593.1]
GT9
  NUJ27_04170 (WaaC) [UXZ88918.1]
  NUJ27_07065 [UXZ89459.1]
  NUJ27_15195 (WaaF) [UXZ87619.1]
  NUJ27_04695 (WaaC) [UXZ89017.1]
  NUJ27_07050 [UXZ89457.1]
GT19
  NUJ27_08800 (LpxB) [UXZ89781.1]
GT20
  NUJ27_05685 (OtsA) [UXZ89203.1]
  NUJ27_06710 (OtsA) [UXZ89392.1]
  NUJ27_25610 (OtsA) [UXZ90051.1]
GT21
  NUJ27_05750 (HpnI) [UXZ89216.1]
GT25
  NUJ27_25785 [UXZ90083.1]
GT28
  NUJ27_02575 (MurG) [UXZ88613.1]
GT30
  NUJ27_04180 (WaaA) [UXZ88920.1]
GT41
  NUJ27_01620 [UXZ88431.1]
GT51
  NUJ27_24755 (PbpC) [UXZ92639.1]
  NUJ27_26060 [UXZ90136.1]
  NUJ27_02840 (MtgA) [UXZ88665.1]
  NUJ27_21065 [UXZ91943.1]
  NUJ27_00750 [UXZ88275.1]
  NUJ27_20160 [UXZ91774.1]
  NUJ27_09085 [UXZ86514.1]
GT83
  NUJ27_09565 [UXZ86600.1]
GT102
  NUJ27_18030 [UXZ91354.1]
GT104
  NUJ27_05575 (EarP) [UXZ89187.1]
GT119
  NUJ27_17670 (RodA) [UXZ88088.1]
  NUJ27_02570 (FtsW) [UXZ88612.1]
GT121
  NUJ27_07055 [UXZ89864.1]
GTnc
  NUJ27_29240 [UXZ90733.1]
  NUJ27_18015 [UXZ91351.1]
CE4
  NUJ27_15855 [UXZ87744.1]
  NUJ27_08990 (PuuE) [UXZ89817.1]
CE4+GH153
  NUJ27_27390 (PgaB) [UXZ92738.1]
CE9
  NUJ27_16155 (NagA) [UXZ87799.1]
CE11
  NUJ27_02610 (LpxC) [UXZ88620.1]
CBM32
  NUJ27_21750 [UXZ92072.1]
CBM50
  NUJ27_12755 [UXZ87199.1]
  NUJ27_09750 [UXZ86636.1]
  NUJ27_09445 (LysM) [UXZ86578.1]
  NUJ27_12070 [UXZ87068.1]
  NUJ27_28820 [UXZ90655.1]
  NUJ27_24530 [UXZ92595.1]
CBM66+GH5
  NUJ27_29735 [UXZ90825.1]